AGORA2 Staphylococcus warneri L37603: Citric acid cycle
Organism: Staphylococcus warneri L37603
21 reactions and 30 genes.

1. aconitase (half-reaction A, Citrate hydro-lyase), EC 4.2.1.3
   Citrate ⇌ cis-Aconitate + H2O  (cytosol)
   Genes: STAWA0001_RS06040 and unknown gene

2. aconitase (half-reaction B, Isocitrate hydro-lyase), EC 4.2.1.3
   cis-Aconitate + H2O ⇌ Isocitrate  (cytosol)
   Genes: STAWA0001_RS06040 and unknown gene

3. Isocitrate Dehydrogenase (NADP), EC 1.1.1.42
   Isocitrate + NADP+ → 2-Oxoglutarate + CO2 + NADPH  (cytosol)
   Genes: 596319.3.2118_7.peg

4. 2-oxoglutarate synthase (rev), EC 1.2.7.3
   CO2 + Reduced ferredoxin + Succinyl-CoA ⇌ 2-Oxoglutarate + CoA + Oxidized ferredoxin + H+  (cytosol)
   Genes: 596319.3.1156_14.peg or 596319.3.1157_15.peg

5. 2-oxoglutarate dehydrogenase, EC 1.2.4.2
   2-Oxoglutarate + H+ + Thiamine diphosphate → 3-Carboxy-1-hydroxypropyl-ThPP + CO2  (cytosol)
   Genes: 596319.3.1091_11.peg or 596319.3.1092_12.peg

6. 3-Carboxy-1-hydroxypropyl-ThPP:lipoamide, EC 1.2.4.2
   3-Carboxy-1-hydroxypropyl-ThPP + lipoamide ⇌ S-Succinyldihydrolipoamide + Thiamine diphosphate  (cytosol)
   Genes: 596319.3.1091_11.peg or 596319.3.1092_12.peg

7. Oxaloacetate synthase, reversible, EC 2.3.3.1, 2.3.3.3, 4.1.3.7
   Citrate + CoA + H+ ⇌ Acetyl-CoA + H2O + Oxaloacetate  (cytosol)
   Genes: 596319.3.2117.peg

8. Malate Dehydrogenase, EC 1.1.1.299, 1.1.1.37
   L-malate + NAD+ ⇌ H+ + NADH + Oxaloacetate  (cytosol)
   Genes: 596319.3.884_38.peg

9. ITP oxaloacetate carboxy lyase adding ITP phosphoenolpyruvate forming, irreversible
   ITP(3-) + Oxaloacetate → CO2 + IDP(3-) + Phosphoenolpyruvate  (cytosol)
   Genes: WP_002450597.1 or STAWA0001_RS02520

10. phosphoenolpyruvate carboxykinase, EC 4.1.1.49
   ATP + Oxaloacetate → ADP + CO2 + Phosphoenolpyruvate  (cytosol)
   Genes: 596319.3.2027_20.peg

11. succinate dehyrdogenase, EC 1.3.99.1
   FADH2 + Ubiquinone-8 ⇌ FAD + Ubiquinol-8  (cytosol)
   Genes: ((STAWA0001_RS02750 or sdhA) and STAWA0001_RS02745) or STAWA0001_RS02755

12. fumarate reductase, EC 1.3.99.1
   Fumarate + Ubiquinol-8 → Ubiquinone-8 + Succinate  (cytosol)

13. succinate dehydrogenase
   FAD + Succinate → FADH2 + Fumarate  (cytosol)
   Genes: (sdhA or STAWA0001_RS02750) and STAWA0001_RS02745 and STAWA0001_RS02755

14. Fumarase, EC 4.2.1.2
   Fumarate + H2O ⇌ L-malate  (cytosol)
   Genes: 596319.3.1999_36.peg

15. (S)-Malate:FAD oxidoreductase, irreversible
   FAD + L-malate → FADH2 + Oxaloacetate  (cytosol)
   Genes: STAWA0001_RS11680 or STAWA0001_RS06335 or WP_002452092.1 or STAWA0001_RS10070 or WP_002452408.1 or WP_002451369.1

16. Malate dehydrogenase (ubiquinone 8 as acceptor), EC 1.1.5.4
   L-malate + Ubiquinone-8 → Oxaloacetate + Ubiquinol-8  (cytosol)
   Genes: 596319.3.1280_40.peg or 596319.3.1990_40.peg or 596319.3.2303_40.peg

17. Malate dehydrogenase (menaquinone 8 as acceptor), EC 1.1.5.4
   L-malate + Menaquinone 8 → Menaquinol 8 + Oxaloacetate  (cytosol)
   Genes: 596319.3.1280_40.peg or 596319.3.1990_40.peg or 596319.3.2303_40.peg

18. succinate dehydrogenase (irreversible), EC 1.3.5.2
   Ubiquinone-8 + Succinate → Fumarate + Ubiquinol-8  (cytosol)
   Genes: 596319.3.547_28.peg or 596319.3.548_27.peg or 596319.3.549_32.peg

19. succinate dehydrogenase (irreversible) (menaquinone8)
   Menaquinone 8 + Succinate → Fumarate + Menaquinol 8  (cytosol)
   Genes: 596319.3.547_28.peg or 596319.3.548_27.peg or 596319.3.549_32.peg

20. succinyl-CoA synthetase (ADP-forming), EC 6.2.1.5
   ATP + CoA + Succinate ⇌ ADP + phosphate + Succinyl-CoA  (cytosol)
   Genes: 596319.3.468_20.peg or 596319.3.469_21.peg

21. succinyl-CoA:enzyme N6-(dihydrolipoyl)lysine S-succinyltransferase, irreversible
   dihydrolipoamide + Succinyl-CoA → S-Succinyldihydrolipoamide + CoA  (cytosol)
   Genes: 596319.3.1091_11.peg or 596319.3.1092_12.peg

Genes: 596319.3.1091_11.peg, 596319.3.1092_12.peg, STAWA0001_RS06040, 596319.3.1999_36.peg, 596319.3.2118_7.peg, STAWA0001_RS11680, STAWA0001_RS06335, WP_002452092.1, STAWA0001_RS10070, WP_002452408.1, WP_002451369.1, 596319.3.884_38.peg, 596319.3.1280_40.peg, 596319.3.1990_40.peg, 596319.3.2303_40.peg, WP_002450597.1, STAWA0001_RS02520, 596319.3.2117.peg, 596319.3.1156_14.peg, 596319.3.1157_15.peg, 596319.3.2027_20.peg, sdhA, STAWA0001_RS02750, STAWA0001_RS02745, STAWA0001_RS02755, 596319.3.547_28.peg, 596319.3.548_27.peg, 596319.3.549_32.peg, 596319.3.468_20.peg, 596319.3.469_21.peg